Target: Anxa11
Organism: Mus musculus (translated from human by orthology)
Evidence: text mining, prediction, high-throughput screens or automatic expansion of pathway diagrams; not curated as such by hand
Identifier: P97384
Protein name: Annexin A11

Text-mined or predicted regulation:
Transcription factors without a cited paper, each regulates transcription of Anxa11: Bhlhe22, Creb3l1, Esrra, Etv1, Gata6, Grhl2, Hmgn3, Hnf1b, Klf4, Klf5, Klf6, Maz, Mynn, Snai2, Zc3h8, Zhx1, Znf318 [ReMap, DoRothEA confidence D]; Ctcf, E2f1, Egr1, Esr1, Fos, Foxa1, Gata2, Gata3, Mitf, Prdm14, Stat1, Znf263 [PAZAR, DoRothEA confidence D]; Ets1 [HOCOMOCO, PAZAR, DoRothEA confidence C]; Hnf4a, Tfap2c [HOCOMOCO, JASPAR, PAZAR, DoRothEA confidence C]; Nr2c2, Nr4a1 [JASPAR, ReMap, DoRothEA confidence C]; Zeb1 [HOCOMOCO, ReMap, DoRothEA confidence C]